Carotenoid biosynthesis in Microbacterium sp. No. 7
Subsystem of KBase model GCF_001314225.1, a genome-scale metabolic model of Microbacterium sp. No. 7. It holds 3 reactions and 1 gene.
The model file names no subsystems; reactions are grouped by the subsystem or pathway that their identifiers have in BiGG, VMH, KEGG or MetaCyc, so a group may be only a fragment of its pathway.

1. Geranylgeranyl-diphosphate:geranylgeranyl-diphosphate geranylgeranyltransferase (rxn01489_c0), EC 2.5.1.32, 2.5.1.99
   2 Geranylgeranyl diphosphate -> PPi + H+ + Prephytoene diphosphate  (cytosol)
   Genes: AOA12_RS00325
   KEGG R02065

2. prephytoene diphosphate:geranylgeranyl-diphosphate geranylgeranyltransferase (rxn02945_c0), EC 2.5.1.32
   Prephytoene diphosphate -> PPi + H+ + 15-cis-Phytoene  (cytosol)
   Genes: AOA12_RS00325
   KEGG R04218

3. prephytoene diphosphate:geranylgeranyl-diphosphate geranylgeranyltransferase (rxn05031_c0), EC 2.5.1.32
   Prephytoene diphosphate -> PPi + H+ + Phytoene  (cytosol)
   Genes: AOA12_RS00325
   KEGG R07270